Lipoprotein biosynthesis (diacylglyceryl transfer) in Campylobacter portucalensis

Class: Protein modification. Proteins placed by automatic annotation (unreviewed entries).

Member: phosphatidylglycerol--prolipoprotein diacylglyceryl transferase (EC 2.5.1.145). Genes: lgt (F1B92_07575, A0A6L5WIB8)
  L-cysteinyl-[prolipoprotein] + a 1,2-diacyl-sn-glycero-3-phospho-(1'-sn-glycerol) = an S-1,2-diacyl-sn-glyceryl-L-cysteinyl-[prolipoprotein] + sn-glycerol 1-phosphate + H(+) [RHEA:56712]
